Lysosome - Sceloporus undulatus (fence lizard)
KEGG pathway sund04142
Organism: Sceloporus undulatus (fence lizard) (Eukaryotes > Animals > Reptiles > Squamata)
Derived from the reference map by orthology, which does not show that the pathway is active here.
Class: Cellular Processes > Transport and catabolism

Lysosomes are membrane-delimited organelles in animal cells serving as the cell's main digestive compartment to which all sorts of macromolecules are delivered for degradation. They contain more than 40 hydrolases in an acidic environment (pH of about 5). After synthesis in the ER, lysosomal enzymes are decorated with mannose-6-phosphate residues, which are recognized by mannose-6-phosphate receptors in the trans-Golgi network. They are packaged into clathrin-coated vesicles and are transported to late endosomes. Substances for digestion are acquired by the lysosomes via a series of processes including endocytosis, phagocytosis, and autophagy.

Genes
  PLA2G15 (121914148): phospholipase A2 group XV [K06129; EC 3.1.1.5]
  LITAF (121914220): lipopolysaccharide-induced tumor necrosis factor-alpha factor isoform X1 [K19363]
  ATP6V0C (121914304): V-type proton ATPase 16 kDa proteolipid subunit [K02155]
  121914361: lysosomal alpha-glucosidase [K12316; EC 3.2.1.20]
  GGA2 (121914571): ADP-ribosylation factor-binding protein GGA2 isoform X1 [K12404]
  GNPTG (121914634): N-acetylglucosamine-1-phosphotransferase subunit gamma [K10087]
  121914721: alpha-N-acetylgalactosaminidase [K01204; EC 3.2.1.49]
  AP1G1 (121914752): AP-1 complex subunit gamma-1 isoform X1 [K12391]
  ATP6V0D1 (121914842): V-type proton ATPase subunit d 1 [K02146]
  MEAK7 (121914936): MTOR-associated protein MEAK7 [K27947]
  GALNS (121914957): N-acetylgalactosamine-6-sulfatase isoform X1 [K01132; EC 3.1.6.4]
  FUCA1 (121915175): tissue alpha-L-fucosidase [K01206; EC 3.2.1.51]
  PPT1 (121915427): palmitoyl-protein thioesterase 1 [K01074; EC 3.1.2.22]
  CTSW (121915537): cathepsin W [K08569; EC 3.4.22.-]
  CTSF (121915910): cathepsin F [K01373; EC 3.4.22.41]
  121916116: glucosylceramidase [K01201; EC 3.2.1.45]
  121916182: glucosylceramidase [K01201; EC 3.2.1.45]
  121916183: glucosylceramidase [K01201; EC 3.2.1.45]
  CTSS (121916254): cathepsin S [K01368; EC 3.4.22.27]
  CTSK (121916255): cathepsin K [K01371; EC 3.4.22.38]
  GALC (121916267): LOW QUALITY PROTEIN: galactocerebrosidase [K01202; EC 3.2.1.46]
  ATP6V0A2 (121916492): V-type proton ATPase 116 kDa subunit a2 [K02154]
  CLTCL1 (121916526): clathrin heavy chain 2 isoform X1 [K04646]
  121916604: AP-1 complex subunit beta-1 [K12392]
  ABCB9 (121916732): ABC-type oligopeptide transporter ABCB9 [K05656]
  CTNS (121916855): cystinosin [K12386]
  CLTC (121916873): clathrin heavy chain 1 isoform X1 [K04646]
  GUSB (121916933): beta-glucuronidase [K01195; EC 3.2.1.31]
  121917427: Niemann-Pick C1 protein [K12385]
  121917690: AP-1 complex subunit mu [K12393]
  121917724: AP-1 complex subunit mu [K12393]
  121917809: cathepsin W [K08569; EC 3.4.22.-]
  AP4S1 (121918524): AP-4 complex subunit sigma-1 [K12403]
  LGMN (121919442): legumain [K01369; EC 3.4.22.34]
  NPC2 (121919595): NPC intracellular cholesterol transporter 2 [K13443]
  FUCA2 (121919628): plasma alpha-L-fucosidase [K01206; EC 3.2.1.51]
  SLC11A1 (121919706): natural resistance-associated macrophage protein 1 [K12347]
  AP1M2 (121920603): AP-1 complex subunit mu-2 [K12393]
  DNASE2 (121920659): deoxyribonuclease-2-alpha isoform X1 [K01158; EC 3.1.22.1]
  121920671: N4-(beta-N-acetylglucosaminyl)-L-asparaginase [K01444; EC 3.5.1.26]
  DMXL1 (121920736): dmX-like protein 1 isoform X1 [K24155]
  NCOA7 (121920860): nuclear receptor coactivator 7 isoform X1 [K25442]
  AP3B1 (121920962): AP-3 complex subunit beta-1 isoform X1 [K12397]
  HEXB (121921021): LOW QUALITY PROTEIN: beta-hexosaminidase subunit beta [K12373; EC 3.2.1.52]
  MAN2B1 (121921054): LOW QUALITY PROTEIN: lysosomal alpha-mannosidase [K12311; EC 3.2.1.24]
  SUMF1 (121921096): formylglycine-generating enzyme isoform X1 [K13444; EC 1.8.3.7]
  CD63 (121921109): CD63 antigen [K06497]
  SLC11A2 (121921131): natural resistance-associated macrophage protein 2 isoform X1 [K21398]
  M6PR (121921135): cation-dependent mannose-6-phosphate receptor [K10089]
  HYAL1 (121921223): hyaluronidase-1 isoform X1 [K01197; EC 3.2.1.35]
  HYAL3 (121921224): hyaluronidase-3 [K01197; EC 3.2.1.35]
  PPT2 (121921283): lysosomal thioesterase PPT2 [K01074; EC 3.1.2.22]
  SGSH (121921400): N-sulphoglucosamine sulphohydrolase isoform X1 [K01565; EC 3.10.1.1]
  CLTA (121921404): LOW QUALITY PROTEIN: clathrin light chain A [K04644]
  ARSG (121921516): arylsulfatase G isoform X1 [K12381; EC 3.1.6.-]
  GGA3 (121921755): ADP-ribosylation factor-binding protein GGA3 isoform X1 [K12404]
  AP3S1 (121922090): AP-3 complex subunit sigma-1 isoform X1 [K12399]
  WDR7 (121922224): WD repeat-containing protein 7 isoform X1 [K24738]
  GAA (121922372): lysosomal alpha-glucosidase [K12316; EC 3.2.1.20]
  MCOLN1 (121922382): mucolipin-1 isoform X1 [K04992]
  NEU1 (121922666): sialidase-1 [K01186; EC 3.2.1.18]
  121922667: hyaluronoglucosaminidase [K01197; EC 3.2.1.35]
  ATP6AP1 (121922698): V-type proton ATPase subunit S1 [K03662]
  CTSL (121922902): procathepsin L [K01365; EC 3.4.22.15]
  HYAL2 (121922935): hyaluronidase-2 [K01197; EC 3.2.1.35]
  GM2A (121923106): ganglioside GM2 activator [K12383]
  CLTB (121923386): clathrin light chain B isoform X1 [K04645]
  ARSB (121923514): arylsulfatase B [K01135; EC 3.1.6.12]
  IDUA (121923576): alpha-L-iduronidase isoform X1 [K01217; EC 3.2.1.76]
  ACP5 (121924398): tartrate-resistant acid phosphatase type 5 [K14379; EC 3.1.3.2]
  121924681: lysosomal acid lipase/cholesteryl ester hydrolase [K01052; EC 3.1.1.13]
  AP1S2 (121924782): AP-1 complex subunit sigma-2 isoform X1 [K12394]
  LAMP1 (121924849): lysosome-associated membrane glycoprotein 1 [K06528]
  SMPD1 (121925067): sphingomyelin phosphodiesterase [K12350; EC 3.1.4.12]
  CTSC (121925165): LOW QUALITY PROTEIN: dipeptidyl peptidase 1 [K01275; EC 3.4.14.1]
  LAMP3 (121925222): lysosome-associated membrane glycoprotein 3 [K06562]
  121925331: lysosomal acid lipase/cholesteryl ester hydrolase [K01052; EC 3.1.1.13]
  121925473: lysosomal-associated transmembrane protein [K12387]
  AP3M1 (121925530): AP-3 complex subunit mu-1 [K12398]
  121925784: lysosomal acid lipase/cholesteryl ester hydrolase [K01052; EC 3.1.1.13]
  121925876: heparan-alpha-glucosaminide N-acetyltransferase [K10532; EC 2.3.1.78]
  121925896: lysosomal acid lipase/cholesteryl ester hydrolase [K01052; EC 3.1.1.13]
  121926149: cathepsin A (carboxypeptidase C) [K13289; EC 3.4.16.5]
  121926463: saposin [K12382]
  AP1S3 (121926555): AP-1 complex subunit sigma-3 isoform X1 [K12395]
  CLN5 (121926674): ceroid-lipofuscinosis neuronal protein 5 isoform X1 [K12390]
  121926839: lysosomal acid lipase/cholesteryl ester hydrolase [K01052; EC 3.1.1.13]
  121927011: lysosomal acid lipase/cholesteryl ester hydrolase [K01052; EC 3.1.1.13]
  121927268: saposin [K12382]
  121927332: MFS transporter, DHA1 family, ceroid-lipofuscinosis neuronal protein 7 [K12307]
  AP4M1 (121927871): AP-4 complex subunit mu-1 isoform X1 [K12402]
  121928250: cathepsin X [K08568; EC 3.4.18.1]
  IGF2R (121928273): LOW QUALITY PROTEIN: cation-independent mannose-6-phosphate receptor [K06564]
  SORT1 (121928274): sortilin isoform X1 [K12388]
  AP4B1 (121928348): AP-4 complex subunit beta-1 isoform X1 [K12401]
  121928643: cathepsin X [K08568; EC 3.4.18.1]
  121928644: cathepsin X [K08568; EC 3.4.18.1]
  121928645: cathepsin X [K08568; EC 3.4.18.1]
  ATP6V1H (121928845): V-type proton ATPase subunit H isoform X1 [K02144]
  121928915: cathepsin X [K08568; EC 3.4.18.1]
  ATP6V0D2 (121928933): V-type proton ATPase subunit d 2 [K02146]
  121928938: mucolipin 1 [K04992]
  CTSE (121928967): cathepsin E [K01382; EC 3.4.23.34]
  LAPTM4B (121929405): lysosomal-associated transmembrane protein 4B [K12387]
  CTSA (121929867): lysosomal protective protein [K13289; EC 3.4.16.5]
  DNASE2B (121929999): deoxyribonuclease-2-beta [K01158; EC 3.1.22.1]
  121930087: cathepsin X [K08568; EC 3.4.18.1]
  ATP6V0B (121930097): V-type proton ATPase 21 kDa proteolipid subunit isoform X1 [K03661]
  121930605: CD63 antigen [K06497]
  SCARB2 (121930659): lysosome membrane protein 2 isoform X1 [K12384]
  NAGA (121930837): alpha-N-acetylgalactosaminidase [K01204; EC 3.2.1.49]
  MFSD8 (121931050): major facilitator superfamily domain-containing protein 8 isoform X1 [K12307]
  CTSB (121931257): cathepsin B isoform X1 [K01363; EC 3.4.22.1]
  121931278: cathepsin E [K01382; EC 3.4.23.34]
  GNPTAB (121931370): N-acetylglucosamine-1-phosphotransferase subunits alpha/beta isoform X1 [K08239; EC 2.7.8.17]
  MANBA (121931416): beta-mannosidase isoform X1 [K01192; EC 3.2.1.25]
  121931449: V-type H+-transporting ATPase S1 subunit [K03662]
  AGA (121931473): N(4)-(beta-N-acetylglucosaminyl)-L-asparaginase [K01444; EC 3.5.1.26]
  GGA1 (121931496): ADP-ribosylation factor-binding protein GGA1 [K12404]
  CTSO (121931527): cathepsin O isoform X1 [K01374; EC 3.4.22.42]
  GNS (121931620): N-acetylglucosamine-6-sulfatase [K01137; EC 3.1.6.14]
  121931642: hyaluronoglucosaminidase [K01197; EC 3.2.1.35]
  121931643: hyaluronoglucosaminidase [K01197; EC 3.2.1.35]
  ASAH1 (121931689): LOW QUALITY PROTEIN: acid ceramidase [K12348; EC 3.5.1.23]
  ATP6V0A4 (121932057): V-type proton ATPase 116 kDa subunit a isoform X1 [K02154]
  ARSA (121932191): arylsulfatase A [K01134; EC 3.1.6.8]
  DMXL2 (121932502): dmX-like protein 2 isoform X1 [K24155]
  HGSNAT (121932987): heparan-alpha-glucosaminide N-acetyltransferase isoform X1 [K10532; EC 2.3.1.78]
  CTSH (121933119): pro-cathepsin H isoform X1 [K01366; EC 3.4.22.16]
  AP3M2 (121933449): AP-3 complex subunit mu-2 [K12398]
  CD68 (121933944): LOW QUALITY PROTEIN: macrosialin [K06528]
  AP1S1 (121933966): AP-1 complex subunit sigma-1A [K12394]
  ATP6V0A1 (121934070): V-type proton ATPase 116 kDa subunit a1 isoform X1 [K02154]
  121934257: cathepsin D [K01379; EC 3.4.23.5]
  AP4E1 (121934410): AP-4 complex subunit epsilon-1 [K12400]
  NAGLU (121934506): alpha-N-acetylglucosaminidase [K01205; EC 3.2.1.50]
  121934559: N-acetylglucosamine-6-sulfatase [K01137; EC 3.1.6.14]
  GLB1 (121934573): beta-galactosidase isoform X1 [K12309; EC 3.2.1.23]
  HEXA (121934799): beta-hexosaminidase subunit alpha isoform X1 [K12373; EC 3.2.1.52]
  ENTPD4 (121935050): ectonucleoside triphosphate diphosphohydrolase 4 isoform X1 [K12305; EC 3.6.1.6]
  AP1G2 (121935167): AP-1 complex subunit gamma-like 2 [K12391]
  AP3B2 (121935283): AP-3 complex subunit beta-2 isoform X1 [K12397]
  SLC17A5 (121935379): LOW QUALITY PROTEIN: sialin [K12301]
  CLN3 (121935400): battenin [K12389]
  121935981: cathepsin L [K01365; EC 3.4.22.15]
  ABCA2 (121935996): ATP-binding cassette sub-family A member 2 isoform X1 [K05642]
  TCIRG1 (121936087): V-type proton ATPase 116 kDa subunit a3 isoform X1 [K02154]
  LAMP2 (121936298): lysosome-associated membrane glycoprotein 2 isoform X1 [K06528]
  121936543: cathepsin L [K01365; EC 3.4.22.15]
  121936732: cathepsin G [K01319; EC 3.4.21.20]
  GLA (121936744): alpha-galactosidase A [K01189; EC 3.2.1.22]
  121936805: cathepsin G [K01319; EC 3.4.21.20]
  CTSD (121936820): cathepsin D [K01379; EC 3.4.23.5]
  ACP2 (121937054): lysosomal acid phosphatase [K14410; EC 3.1.3.2]
  AP3D1 (121937055): AP-3 complex subunit delta-1 isoform X1 [K12396]
  LAPTM4A (121937120): lysosomal-associated transmembrane protein 4A [K12387]
  CD164 (121937301): sialomucin core protein 24 [K06546]
  IDS (121937360): iduronate 2-sulfatase isoform X1 [K01136; EC 3.1.6.13]
  NAGPA (121937446): N-acetylglucosamine-1-phosphodiester alpha-N-acetylglucosaminidase isoform X1 [K01125; EC 3.1.4.45]

Compounds on the reference map, across all species
ATP; ADP; D-Mannose; D-Mannose 6-phosphate

Related pathways
  Other glycan degradation; Glycosaminoglycan degradation; SNARE interactions in vesicular transport; Autophagy - animal; Endocytosis
